CDP-diacylglycerol biosynthesis in Neisseria gonorrhoeae NCCP11945

Class: Phospholipid metabolism. Proteins placed by automatic annotation (unreviewed entries).

Sub-pathway: CDP-diacylglycerol from sn-glycerol 3-phosphate
Step 2 of 3: 1-acylglycerol-3-phosphate O-acyltransferase (EC 2.3.1.51). Genes: NGK_1305 (B4RME5)
  a 1-acyl-sn-glycero-3-phosphate + an acyl-CoA = a 1,2-diacyl-sn-glycero-3-phosphate + CoA [RHEA:19709]
Step 3 of 3: phosphatidate cytidylyltransferase (EC 2.7.7.41). Genes: NGK_2476 (B4RR18)
  a 1,2-diacyl-sn-glycero-3-phosphate + CTP + H(+) = a CDP-1,2-diacyl-sn-glycerol + diphosphate [RHEA:16229]
